Protein homeostasis > proteolysis > metallopeptidase activities > FtsH endopeptidase activities > FtsH plastidial protease complexes
Lupinus albus, MapMan bin assignment (PLAZA 5.0)

Identifier: 19.4.5.8.2
Parent bin: Protein homeostasis > proteolysis > metallopeptidase activities > FtsH endopeptidase activities
Child terms with annotated genes: Protein homeostasis > proteolysis > metallopeptidase activities > FtsH endopeptidase activities > FtsH plastidial protease complexes > component FtsH1/2/5/6/8 (3); Protein homeostasis > proteolysis > metallopeptidase activities > FtsH endopeptidase activities > FtsH plastidial protease complexes > component FtsH7/9 (2)

Protein homeostasis > proteolysis > metallopeptidase activities > FtsH endopeptidase activities > FtsH plastidial protease complexes > component FtsH1/2/5/6/8 (3):
- Lalb_Chr08g0246361
- Lalb_Chr03g0033621
- Lalb_Chr07g0188411

Protein homeostasis > proteolysis > metallopeptidase activities > FtsH endopeptidase activities > FtsH plastidial protease complexes > component FtsH7/9 (2):
Lalb_Chr04g0252331, Lalb_Chr10g0103271
